Primary bile acid biosynthesis in Parvimonas sp. KA00067 (metagenomic species pangenome msp_1245)
Subsystem of Gut microbiome atlas model msp_1245, a genome-scale metabolic model of Parvimonas sp. KA00067 (metagenomic species pangenome msp_1245). It holds 5 reactions.
The model file names no subsystems; reactions are grouped by the subsystem or pathway that their identifiers have in BiGG, VMH, KEGG or MetaCyc, so a group may be only a fragment of its pathway.

1. Taurocholate amidohydrolase, EC 3.5.1.24
   H2O + Taurocholate ⇌ Taurine + Cholate  (cytosol)

2. chenodeoxycholoyltaurine amidohydrolase, EC 3.5.1.24, 3.5.1.74
   H2O + Taurochenodeoxycholate ⇌ Taurine + Chenodiol  (cytosol)

3. Glycochenodeoxycholate amidohydrolase, EC 3.5.1.24
   H2O + Glycochenodeoxycholate ⇌ Glycine + Chenodiol  (cytosol)

4. Glycocholate amidohydrolase, EC 3.5.1.24
   H2O + Glycocholate ⇌ Glycine + Cholate  (cytosol)

5. 3alpha,7alpha-dihydroxy-5beta-cholestanate,NADPH:oxygenoxidoreductase (26-hydroxylating), EC 1.14.13.15
   NADPH + O2 + H+ + 3alpha,7alpha-Dihydroxy-5beta-cholestan-26-al ⇌ H2O + NADP + 3alpha,7alpha-Dihydroxy-5beta-cholestanate  (cytosol)